One subsystem of EMBL GEMs Aequorivita vladivostokensis KMM 3516, a genome-scale metabolic model of Aequorivita vladivostokensis KMM 3516: 4 reactions and 1 gene.
The model file names no subsystems; reactions are grouped by the subsystem or pathway that their identifiers have in BiGG, VMH, KEGG or MetaCyc, so a group may be only a fragment of its pathway.

reaction | equation | compartment | EC | gene rule | PMID
Fatty acid  CoA ligase  hexadecanoate | ATP + Coenzyme A + Hexadecanoate (n-C16:0) => AMP + Palmitoyl-CoA (n-C16:0CoA) + Diphosphate | cytosol | 6.2.1.3 | WP_045079437.1 | -
Fatty acid  CoA ligase  hexadecenoate | ATP + Coenzyme A + Hexadecenoate (n-C16:1) => AMP + Hexadecenoyl-CoA (n-C16:1CoA) + Diphosphate | cytosol | - | WP_045079437.1 | -
Fatty acid  CoA ligase  octadecanoate | ATP + Coenzyme A + Octadecanoate (n-C18:0) => AMP + Diphosphate + Stearoyl-CoA (n-C18:0CoA) | cytosol | 6.2.1.3 | WP_045079437.1 | -
Fatty acid  CoA ligase  octadecenoate | ATP + Coenzyme A + Octadecenoate (n-C18:1) => AMP + Octadecenoyl-CoA (n-C18:1CoA) + Diphosphate | cytosol | - | WP_045079437.1 | -

Subsystem: Fatty acid activation